Organism: Mus musculus (translated from human by orthology)
Evidence: text mining, prediction, high-throughput screens or automatic expansion of pathway diagrams; not curated as such by hand

Text-mined or predicted regulation:
1. Transcription factors without a cited paper, each regulates transcription of [this gene product]: Ctcf, Egr1, Foxa1, Gata3, Sox2, Tfap2c [PAZAR, DoRothEA confidence D]

Target: Sh3bgrl
Identifier: Q9JJU8
Protein name: Adapter Sh3bgrl